Histidine biosynthesis in Cellulosimicrobium cellulans PSBB019

Genome GCF_002162335.1 (Actinomycetota); 9 of 11 orthologous groups present.

- PrsA, Phosphoribosylpyrophosphate synthetase (COG0462; EC 2.7.6.1): CBR64_RS03255 (WP_087469721.1, 327 aa)
  D-ribose 5-phosphate + ATP = 5-phospho-alpha-D-ribose 1-diphosphate + AMP + H(+)
- HisG, ATP phosphoribosyltransferase (COG0040; EC 2.4.2.17): CBR64_RS18385 (WP_087472035.1, 284 aa)
  1-(5-phospho-beta-D-ribosyl)-ATP + diphosphate = 5-phospho-alpha-D-ribose 1-diphosphate + ATP
- HisI2, Phosphoribosyl-ATP pyrophosphohydrolase (COG0140; EC 3.6.1.31): CBR64_RS18380 (WP_024839663.1, 87 aa)
  1-(5-phospho-beta-D-ribosyl)-ATP + H2O = 1-(5-phospho-beta-D-ribosyl)-5'-AMP + diphosphate + H(+)
- HisI1, Phosphoribosyl-AMP cyclohydrolase (COG0139; EC 3.5.4.19): CBR64_RS19380 (WP_087472183.1, 151 aa)
  1-(5-phospho-beta-D-ribosyl)-5'-AMP + H2O = 1-(5-phospho-beta-D-ribosyl)-5-[(5-phospho-beta-D-ribosylamino)methylideneamino]imidazole-4-carboxamide
- HisA, Phosphoribosylformimino-5-aminoimidazole carboxamide ribonucleotide (ProFAR) isomerase (COG0106; EC 5.3.1.16): CBR64_RS17060 (WP_204541257.1, 247 aa)
  1-(5-phospho-beta-D-ribosyl)-5-[(5-phospho-beta-D-ribosylamino)methylideneamino]imidazole-4-carboxamide = 5-[(5-phospho-1-deoxy-D-ribulos-1-ylimino)methylamino]-1-(5-phospho-beta-D-ribosyl)imidazole-4-carboxamide
- HisF, Imidazole glycerol-phosphate, synthase subunit (COG0107; EC 4.3.2.10): CBR64_RS19395 (WP_087472185.1, 256 aa)
  5-[(5-phospho-1-deoxy-D-ribulos-1-ylimino)methylamino]-1-(5-phospho-beta-D-ribosyl)imidazole-4-carboxamide + L-glutamine = D-erythro-1-(imidazol-4-yl)glycerol 3-phosphate + 5-amino-1-(5-phospho-beta-D-ribosyl)imidazole-4-carboxamide + L-glutamate + H(+)
- HisH, Imidazole glycerol-phosphate synthase, glutamine amidotransferase subunit (COG0118; EC 4.3.2.10): CBR64_RS17055 (WP_087471834.1, 225 aa)
  5-[(5-phospho-1-deoxy-D-ribulos-1-ylimino)methylamino]-1-(5-phospho-beta-D-ribosyl)imidazole-4-carboxamide + L-glutamine = D-erythro-1-(imidazol-4-yl)glycerol 3-phosphate + 5-amino-1-(5-phospho-beta-D-ribosyl)imidazole-4-carboxamide + L-glutamate + H(+)
- HisB2, Imidazole glycerol-phosphate dehydratase (COG0131; EC 4.2.1.19): CBR64_RS17045 (WP_021482124.1, 199 aa)
  D-erythro-1-(imidazol-4-yl)glycerol 3-phosphate = 3-(imidazol-4-yl)-2-oxopropyl phosphate + H2O
- HisD, Histidinol dehydrogenase (COG0141; EC 1.1.1.23): CBR64_RS17010 (WP_087471828.1, 441 aa)
  L-histidinol + 2 NAD(+) + H2O = L-histidine + 2 NADH + 3 H(+)
Not found in this genome: HisB1/GmhB (COG0241), HIS2 (COG1387)
